One subsystem of EMBL GEMs Paenibacillus polymyxa SC2, a genome-scale metabolic model of Paenibacillus polymyxa SC2: 114 reactions and 108 genes.
The model file names no subsystems; reactions are grouped by the subsystem or pathway that their identifiers have in BiGG, VMH, KEGG or MetaCyc, so a group may be only a fragment of its pathway.

1. Acyl-carrier protein synthase, EC 2.7.8.7
   Apoprotein + CoA => Acyl carrier protein + H+ + Adenosine 3',5'-bisphosphate  (cytosol)
   Genes: WP_013369392.1

2. 4-amino-4-deoxychorismate synthase, EC 2.6.1.85
   Chorismate + L-Glutamine => 4-amino-4-deoxychorismate + L-Glutamate  (cytosol)
   Genes: WP_013368701.1 and WP_013368702.1

3. 4-aminobenzoate synthase, EC 4.1.3.38
   4-amino-4-deoxychorismate => 4-Aminobenzoate + H+ + Pyruvate  (cytosol)
   Genes: WP_013368703.1 or WP_013372604.1

4. Dihydropteroate synthase, EC 2.5.1.15
   4-Aminobenzoate + 6-hydroxymethyl-dihydropterin pyrophosphate => Dihydropteroate + Diphosphate  (cytosol)
   Genes: WP_013368704.1

5. Dihydrofolate synthase, EC 6.3.2.17
   ATP + Dihydropteroate + L-Glutamate => ADP + 7,8-Dihydrofolate + H+ + Phosphate  (cytosol)
   Genes: WP_013372678.1

6. Dihydrofolate reductase, EC 1.5.1.3
   7,8-Dihydrofolate + H+ + NADPH <=> NADP+ + 5,6,7,8-Tetrahydrofolate  (cytosol)
   Genes: WP_013371452.1

7. 1-deoxy-D-xylulose 5-phosphate synthase, EC 2.2.1.7
   Glyceraldehyde 3-phosphate + H+ + Pyruvate => CO2 + 1-deoxy-D-xylulose 5-phosphate  (cytosol)
   Genes: WP_013371771.1

8. 1-deoxy-D-xylulose reductoisomerase, EC 1.1.1.267
   1-deoxy-D-xylulose 5-phosphate + H+ + NADPH => 2-C-methyl-D-erythritol 4-phosphate + NADP+  (cytosol)
   Genes: WP_013370714.1

9. 2-C-methyl-D-erythritol 4-phosphate cytidylyltransferase, EC 2.7.7.60
   2-C-methyl-D-erythritol 4-phosphate + CTP + H+ => 4-(cytidine 5'-diphospho)-2-C-methyl-D-erythritol + Diphosphate  (cytosol)
   Genes: WP_013373287.1

10. 4-(cytidine 5'-diphospho)-2-C-methyl-D-erythritol kinase, EC 2.7.1.148
   4-(cytidine 5'-diphospho)-2-C-methyl-D-erythritol + ATP => 2-phospho-4-(cytidine 5'-diphospho)-2-C-methyl-D-erythritol + ADP + H+  (cytosol)
   Genes: WP_013368672.1

11. 2-C-methyl-D-erythritol 2,4-cyclodiphosphate synthase, EC 4.6.1.12
   2-phospho-4-(cytidine 5'-diphospho)-2-C-methyl-D-erythritol => 2-C-methyl-D-erythritol 2,4-cyclodiphosphate + CMP  (cytosol)
   Genes: WP_013373286.1

12. 2C-methyl-D-erythritol 2,4 cyclodiphosphate dehydratase
   2-C-methyl-D-erythritol 2,4-cyclodiphosphate + NADH => 1-hydroxy-2-methyl-2-(E)-butenyl 4-diphosphate + H2O + NAD+  (cytosol)
   Genes: WP_013372694.1

13. 1-hydroxy-2-methyl-2-(E)-butenyl 4-diphosphate reductase (dmpp), EC 1.17.1.2
   H+ + 1-hydroxy-2-methyl-2-(E)-butenyl 4-diphosphate + NADH => Dimethylallyl diphosphate + H2O + NAD+  (cytosol)
   Genes: WP_013371699.1 or WP_014599573.1

14. Dimethylallyltranstransferase, EC 2.5.1.1
   Dimethylallyl diphosphate + Isopentenyl diphosphate => Geranyl diphosphate + Diphosphate  (cytosol)
   Genes: WP_013372334.1 or WP_014599993.1

15. Geranyltranstransferase, EC 2.5.1.10
   Geranyl diphosphate + Isopentenyl diphosphate => Farnesyl diphosphate + Diphosphate  (cytosol)
   Genes: WP_013372334.1 or WP_014599993.1

16. Heme O synthase, EC 2.5.1.-
   Farnesyl diphosphate + H2O + Protoheme => Heme O + Diphosphate  (cytosol)
   Genes: WP_013372928.1

17. Octaprenyl pyrophosphate synthase, EC 2.5.1.90
   Farnesyl diphosphate + 5 Isopentenyl diphosphate => All-trans-Octaprenyl diphosphate + 5 Diphosphate  (cytosol)

18. 1,4-dihydroxy-2-naphthoate octaprenyltransferase, EC 2.5.1.74
   1,4-Dihydroxy-2-naphthoate + H+ + All-trans-Octaprenyl diphosphate => 2-Demethylmenaquinol 8 + CO2 + Diphosphate  (cytosol)
   Genes: WP_013371677.1 and WP_013371678.1

19. S-adenosylmethione:2-demthylmenaquinole methyltransferase (menaquinone 8), EC 2.1.1.163
   2-Demethylmenaquinol 8 + S-Adenosyl-L-methionine => S-Adenosyl-L-homocysteine + H+ + Menaquinol 8  (cytosol)
   Genes: WP_013368867.1

20. Isopentenyl-diphosphate D-isomerase, EC 5.3.3.2
   Isopentenyl diphosphate <=> Dimethylallyl diphosphate  (cytosol)
   Genes: WP_013369229.1 or WP_013373457.1

21. 1-hydroxy-2-methyl-2-(E)-butenyl 4-diphosphate reductase (ipdp), EC 1.17.1.2
   H+ + 1-hydroxy-2-methyl-2-(E)-butenyl 4-diphosphate + NADH => H2O + Isopentenyl diphosphate + NAD+  (cytosol)
   Genes: WP_013371699.1 or WP_014599573.1

22. Pyridoxine 5'-phosphate synthase
   1-deoxy-D-xylulose 5-phosphate + NAD+ + O-Phospho-4-hydroxy-L-threonine => CO2 + H+ + 2 H2O + NADH + Pyridoxine 5'-phosphate + Phosphate  (cytosol)

23. Pyridoxine 5'-phosphate oxidase, EC 1.4.3.5
   O2 + Pyridoxine 5'-phosphate => Hydrogen peroxide + Pyridoxal 5'-phosphate  (cytosol)
   Genes: WP_013369131.1

24. D-alanine transaminase
   D-Alanine + Pyridoxal 5'-phosphate => Pyridoxamine 5'-phosphate + Pyruvate  (cytosol)

25. Pyridoxamine 5'-phosphate oxidase, EC 1.4.3.5
   H2O + O2 + Pyridoxamine 5'-phosphate => Hydrogen peroxide + Ammonium + Pyridoxal 5'-phosphate  (cytosol)
   Genes: WP_013369131.1

26. Thiazole phosphate synthesis
   ATP + L-Cysteine + 1-deoxy-D-xylulose 5-phosphate + L-Tyrosine => 4-Methyl-5-(2-phosphoethyl)-thiazole + L-Alanine + AMP + CO2 + H+ + H2O + Diphosphate + 4-Hydroxy-benzyl alcohol  (cytosol)
   Genes: WP_013371608.1 or (WP_013372116.1 and WP_043886129.1)

27. Thiamine-phosphate diphosphorylase, EC 2.5.1.3
   2-Methyl-4-amino-5-hydroxymethylpyrimidine diphosphate + 4-Methyl-5-(2-phosphoethyl)-thiazole + H+ => Diphosphate + Thiamin monophosphate  (cytosol)
   Genes: WP_013372736.1

28. Thiamine-phosphate kinase, EC 2.7.4.16
   ATP + Thiamin monophosphate => ADP + Thiamine diphosphate  (cytosol)

29. Thiazole phosphate synthesis
   ATP + Dehydroglycine + 1-deoxy-D-xylulose 5-phosphate + H+ + IscS with bound sulfur + NADPH => 4-Methyl-5-(2-phosphoethyl)-thiazole + AMP + CO2 + 2 H2O + IscS sulfur acceptor protein + NADP+ + Diphosphate  (cytosol)
   Genes: (WP_013371463.1 and WP_013371465.1 and WP_013372612.1 and WP_014599813.1) or (WP_013371465.1 and WP_013372376.1 and WP_013372612.1 and WP_014599813.1)

30. ISC Cysteine desulfuration
   L-Cysteine + IscS sulfur acceptor protein => L-Alanine + IscS with bound sulfur  (cytosol)
   Genes: WP_013372612.1

31. ISC [2Fe-2S] regeneration
   [2Fe-1S] desulfurated iron-sulfur cluster + IscS with bound sulfur + IscU scaffold protein => 4 H+ + IscS sulfur acceptor protein + IscU with bound [2Fe-2S] cluster  (cytosol)
   Genes: (WP_013370293.1 and WP_013372612.1) or (WP_013372612.1 and WP_013373004.1)

32. ISC [2Fe-2S] Synthesis II
   FADH2 + 2 Fe2+ + 2 IscS with bound sulfur + IscU with bound [2Fe-2S] cluster => FAD + 6 H+ + 2 IscS sulfur acceptor protein + IscU with two bound [2Fe-2S] clusters  (cytosol)
   Genes: WP_013372612.1 and WP_013373004.1

33. ISC [4Fe-4S] Reduction
   FADH2 + 2 H+ + IscU with two bound [2Fe-2S] clusters => FAD + IscU with bound [4Fe-4S] cluster  (cytosol)
   Genes: WP_013370293.1 or (WP_013372612.1 and WP_013373004.1)

34. ISC [4Fe-4S] Transfer
   4 H+ + IscU with bound [4Fe-4S] cluster => [4Fe-4S] iron-sulfur cluster + IscU scaffold protein  (cytosol)
   Genes: (WP_013370293.1 and WP_013372906.1) or (WP_013372612.1 and WP_013373004.1)

35. Iron-sulfur cluster damage (peroxide, spontaneous)
   2 [4Fe-4S] iron-sulfur cluster + 2 H+ + Hydrogen peroxide => 2 [3Fe-4S] damaged iron-sulfur cluster + 2 Fe3+ + 2 H2O  (cytosol)
   Genes: none (spontaneous)

36. Iron-sulfur cluster repair
   [3Fe-4S] damaged iron-sulfur cluster + Fe2+ => [4Fe-4S] iron-sulfur cluster  (cytosol)
   Genes: WP_013372390.1

37. Lipoate synthase
   [4Fe-4S] iron-sulfur cluster + 2 S-Adenosyl-L-methionine + H+ + NAD+ + Octanoate (protein bound) => [2Fe-2S] iron-sulfur cluster + 2 5'-Deoxyadenosine + 2 Fe2+ + Lipoate (protein bound) + 2 L-Methionine + NADH  (cytosol)
   Genes: WP_016324696.1

38. Biotin synthase
   [2Fe-2S] iron-sulfur cluster + S-Adenosyl-L-methionine + Dethiobiotin => [2Fe-1S] desulfurated iron-sulfur cluster + Biotin + 5'-Deoxyadenosine + H+ + L-Methionine  (cytosol)

39. Biotin synthase, EC 2.8.1.6
   Dethiobiotin + 2 Sulfur <=> Biotin + Hydrogen sulfide  (cytosol)
   Genes: WP_080567869.1

40. 5'-deoxyadenosine nuclosidase
   5'-Deoxyadenosine + H2O => 5'-deoxyribose + Adenine  (cytosol)

41. Ferrochelatase, EC 4.99.1.1
   Fe2+ + Protoporphyrin => 2 H+ + Protoheme  (cytosol)

42. Sirohydrochlorin ferrochelatase, EC 4.99.1.4
   Fe2+ + Sirohydrochlorin => 3 H+ + Siroheme  (cytosol)
   Genes: WP_013372686.1

43. ISC [2Fe-2S] Transfer
   4 H+ + IscU with bound [2Fe-2S] cluster => [2Fe-2S] iron-sulfur cluster + IscU scaffold protein  (cytosol)
   Genes: (WP_013370293.1 and WP_013372906.1) or (WP_013372612.1 and WP_013373004.1)

44. MoaD sulfuration (nadh, assumed)
   IscS with bound sulfur + MoaD Protein with bound AMP + NADH => AMP + IscS sulfur acceptor protein + MoaD Protein with thiocarboxylate + NAD+  (cytosol)

45. Molybdopterin synthase
   Cyclic pyranopterin monophosphate + Cu2+ + 2 MoaD Protein with thiocarboxylate => 5 H+ + 2 MoaD Protein with carboxylate + Molybdopterin  (cytosol)

46. Molybdopterin synthase sulfurylase
   ATP + H+ + MoaD Protein with carboxylate => MoaD Protein with bound AMP + Diphosphate  (cytosol)
   Genes: WP_013372626.1

47. Molybdopterin adenylyltransferase, EC 2.7.7.75
   ATP + H+ + Molybdopterin => Adenylated molybdopterin + Diphosphate  (cytosol)
   Genes: WP_013369877.1

48. Bis-molybdenum cofactor synthase
   Molybdenum cofactor + Adenylated molybdopterin => AMP + Bis-molybdenum cofactor + Cu2+  (cytosol)
   Genes: WP_013371421.1

49. Bis-molybdopterin guanine dinucleotide synthase (single GDP)
   Bis-molybdenum cofactor + GTP + H+ => Bis-molybdopterin mono-guanine dinucleotide + Diphosphate  (cytosol)
   Genes: WP_013373471.1

50. Bis-molybdopterin guanine dinucleotide synthase
   Bis-molybdopterin mono-guanine dinucleotide + GTP + H+ => Bis-molybdopterin guanine dinucleotide + Diphosphate  (cytosol)
   Genes: WP_013373471.1

51. Molybdenum cofactor synthase
   2 H+ + Molybdate + Adenylated molybdopterin => AMP + Cu2+ + H2O + Molybdenum cofactor  (cytosol)
   Genes: WP_013371421.1

52. Glutamyl-tRNA synthetase, EC 6.1.1.24
   ATP + L-Glutamate + TRNA (Glu) => AMP + L-Glutamyl-tRNA(Glu) + Diphosphate  (cytosol)
   Genes: WP_013373285.1 or WP_014599686.1

53. Glutamyl-tRNA reductase, EC 1.2.1.70
   L-Glutamyl-tRNA(Glu) + H+ + NADPH => L-Glutamate 1-semialdehyde + NADP+ + TRNA (Glu)  (cytosol)
   Genes: WP_013372688.1

54. Glutamate-1-semialdehyde aminotransferase, EC 5.4.3.8
   L-Glutamate 1-semialdehyde <=> 5-Amino-4-oxopentanoate  (cytosol)
   Genes: WP_013369440.1 or WP_013372682.1

55. Porphobilinogen synthase, EC 4.2.1.24
   2 5-Amino-4-oxopentanoate => H+ + 2 H2O + Porphobilinogen  (cytosol)
   Genes: WP_013372683.1

56. Hydroxymethylbilane synthase, EC 4.3.1.8
   H2O + 4 Porphobilinogen => Hydroxymethylbilane + 4 Ammonium  (cytosol)
   Genes: WP_013372685.1

57. Uroporphyrinogen-III synthase, EC 4.2.1.75
   Hydroxymethylbilane => H2O + Uroporphyrinogen III  (cytosol)
   Genes: WP_013372684.1

58. Uroporphyrinogen methyltransferase, EC 2.1.1.107
   2 S-Adenosyl-L-methionine + Uroporphyrinogen III => 2 S-Adenosyl-L-homocysteine + Dihydrosirohydrochlorin + H+  (cytosol)
   Genes: WP_013372684.1

59. Sirohydrochlorin dehydrogenase (NAD), EC 1.3.1.76
   Dihydrosirohydrochlorin + NAD+ => H+ + NADH + Sirohydrochlorin  (cytosol)
   Genes: WP_013372686.1

60. Uroporphyrinogen decarboxylase (uroporphyrinogen III), EC 4.1.1.37
   4 H+ + Uroporphyrinogen III => 4 CO2 + Coproporphyrinogen III  (cytosol)
   Genes: WP_013370469.1

61. Coproporphyrinogen oxidase (O2 required), EC 1.3.3.3
   Coproporphyrinogen III + 2 H+ + O2 => 2 CO2 + 2 H2O + Protoporphyrinogen IX  (cytosol)
   Genes: WP_013372181.1

62. Protoporphyrinogen oxidase (aerobic), EC 1.3.3.4
   1.5 O2 + Protoporphyrinogen IX => 3 H2O + Protoporphyrin  (cytosol)
   Genes: WP_013370471.1 or WP_013373453.1

63. Oxygen Independent coproporphyrinogen-III oxidase, EC 1.3.99.22
   2 S-Adenosyl-L-methionine + Coproporphyrinogen III => 2 CO2 + 2 5'-Deoxyadenosine + 2 L-Methionine + Protoporphyrinogen IX  (cytosol)
   Genes: WP_013371565.1

64. O-Phospho-4-hydroxy-L-threonine:2-oxoglutarate aminotransferase, EC 2.6.1.52
   L-Glutamate + 2-Oxo-3-hydroxy-4-phosphobutanoate <=> 2-Oxoglutarate + O-Phospho-4-hydroxy-L-threonine  (cytosol)
   Genes: WP_013370136.1

65. S-adenosylmethione:2-demethylmenaquinone methyltransferase
   2-Demethylmenaquinone 8 + S-Adenosyl-L-methionine => S-Adenosyl-L-homocysteine + H+ + Menaquinone 8  (cytosol)
   Genes: WP_013368867.1

66. L-aspartate oxidase
   L-Aspartate + Menaquinone 8 => H+ + Iminoaspartate + Menaquinol 8  (cytosol)
   Genes: WP_013368695.1

67. Quinolinate synthase, EC 2.5.1.72
   Dihydroxyacetone phosphate + Iminoaspartate => 2 H2O + Phosphate + Quinolinate  (cytosol)
   Genes: WP_013371008.1

68. Nicotinate-nucleotide diphosphorylase (carboxylating), EC 2.4.2.19
   2 H+ + 5-Phospho-alpha-D-ribose 1-diphosphate + Quinolinate => CO2 + Nicotinate D-ribonucleotide + Diphosphate  (cytosol)
   Genes: WP_013368696.1

69. Aspartate 1-decarboxylase, EC 4.1.1.15
   L-Aspartate + H+ => Beta-Alanine + CO2  (cytosol)
   Genes: WP_013371641.1 or WP_013372449.1

70. Pantothenate synthase, EC 6.3.2.1
   Beta-Alanine + ATP + (R)-Pantoate => AMP + H+ + (R)-Pantothenate + Diphosphate  (cytosol)
   Genes: WP_013371642.1

71. Pantothenate kinase, EC 2.7.1.33
   ATP + (R)-Pantothenate => D-4'-Phosphopantothenate + ADP + H+  (cytosol)
   Genes: WP_013368697.1 or WP_013368919.1

72. L-aspartate oxidase
   L-Aspartate + Ubiquinone-8 => H+ + Iminoaspartate + Ubiquinol-8  (cytosol)
   Genes: WP_013368695.1

73. L-aspartate oxidase, EC 1.5.99
   L-Aspartate + Fumarate => H+ + Iminoaspartate + Succinate  (cytosol)
   Genes: WP_013368695.1

74. L-aspartate oxidase, EC 1.4.3.16
   L-Aspartate + O2 => H+ + Hydrogen peroxide + Iminoaspartate  (cytosol)
   Genes: WP_013368695.1 or WP_043885987.1

75. Cyclic pyranopterin monophosphate synthase, EC 4.1.99.18
   GTP + H2O => Cyclic pyranopterin monophosphate + Diphosphate  (cytosol)
   Genes: WP_013369876.1 and WP_016324579.1

76. 3,4-Dihydroxy-2-butanone-4-phosphate synthase, EC 4.1.99.12
   D-Ribulose 5-phosphate => 3,4-dihydroxy-2-butanone 4-phosphate + Formate + H+  (cytosol)
   Genes: WP_013371725.1 or WP_013373185.1

77. Riboflavin synthase, EC 2.5.1.78
   4-(1-D-Ribitylamino)-5-aminouracil + 3,4-dihydroxy-2-butanone 4-phosphate => 6,7-Dimethyl-8-(1-D-ribityl)lumazine + 2 H2O + Phosphate  (cytosol)
   Genes: WP_013371724.1 or (WP_013371724.1 and WP_013371726.1)

78. Riboflavin synthase, EC 2.5.1.9
   2 6,7-Dimethyl-8-(1-D-ribityl)lumazine => 4-(1-D-Ribitylamino)-5-aminouracil + Riboflavin  (cytosol)
   Genes: WP_013371724.1 and WP_013371726.1

79. Riboflavin kinase, EC 2.7.1.26
   ATP + Riboflavin => ADP + FMN + H+  (cytosol)
   Genes: WP_013370726.1

80. FMN adenylyltransferase, EC 2.7.7.2
   ATP + FMN + H+ => FAD + Diphosphate  (cytosol)
   Genes: WP_013370726.1

81. FMN reductase, EC 1.5.1.42
   FMN + H+ + NADH => Reduced FMN + NAD+  (cytosol)
   Genes: WP_013369181.1 or WP_013370897.1

82. FMN reductase, EC 1.5.1.39
   FMN + H+ + NADPH => Reduced FMN + NADP+  (cytosol)
   Genes: WP_013370897.1

83. Erythrose 4-phosphate dehydrogenase, EC 1.2.1.72
   D-Erythrose 4-phosphate + H2O + NAD+ <=> 4-Phospho-D-erythronate + 2 H+ + NADH  (cytosol)

84. Erythronate 4-phosphate (4per) dehydrogenase, EC 1.1.1.290
   4-Phospho-D-erythronate + NAD+ <=> H+ + NADH + 2-Oxo-3-hydroxy-4-phosphobutanoate  (cytosol)

85. Glutathione oxidoreductase, EC 1.8.1.7
   Oxidized glutathione + H+ + NADPH <=> 2 Reduced glutathione + NADP+  (cytosol)

86. GTP cyclohydrolase I, EC 3.5.4.16
   GTP + H2O => 2-Amino-4-hydroxy-6-(erythro-1,2,3-trihydroxypropyl)dihydropteridine triphosphate + Formate + H+  (cytosol)
   Genes: WP_013369415.1 or WP_013369757.1

87. Dihydroneopterin triphosphate pyrophosphatase, EC 3.6.1.67
   2-Amino-4-hydroxy-6-(erythro-1,2,3-trihydroxypropyl)dihydropteridine triphosphate + H2O => Dihydroneopterin monophosphate + H+ + Diphosphate  (cytosol)
   Genes: WP_013370016.1 or WP_013372059.1

88. Dihydroneopterin monophosphate dephosphorylase, EC 3.6.1.-
   Dihydroneopterin monophosphate + H2O => Dihydroneopterin + Phosphate  (cytosol)
   Genes: WP_013370016.1

89. Dihydroneopterin aldolase reversible, EC 4.1.2.25
   Dihydroneopterin <=> 6-hydroxymethyl dihydropterin + Glycolaldehyde  (cytosol)
   Genes: WP_013370592.1

90. 6-hydroxymethyl-dihydropterin pyrophosphokinase, EC 2.7.6.3
   6-hydroxymethyl dihydropterin + ATP => 6-hydroxymethyl-dihydropterin pyrophosphate + AMP + H+  (cytosol)

91. GTP cyclohydrolase II (25drapp), EC 3.5.4.25
   GTP + 3 H2O => 2,5-Diamino-6-(ribosylamino)-4-(3H)-pyrimidinone 5'-phosphate + Formate + 2 H+ + Diphosphate  (cytosol)
   Genes: WP_013373185.1

92. Diaminohydroxyphosphoribosylaminopryrimidine deaminase (25drapp), EC 3.5.4.26
   2,5-Diamino-6-(ribosylamino)-4-(3H)-pyrimidinone 5'-phosphate + H+ + H2O => 5-Amino-6-(5'-phosphoribosylamino)uracil + Ammonium  (cytosol)
   Genes: WP_013369188.1

93. 5-amino-6-(5-phosphoribosylamino)uracil reductase, EC 1.1.1.193
   5-Amino-6-(5'-phosphoribosylamino)uracil + H+ + NADPH => 5-Amino-6-(5'-phosphoribitylamino)uracil + NADP+  (cytosol)
   Genes: WP_013369188.1 or WP_013373184.1

94. Pyrimidine phosphatase, EC 3.1.3.-
   5-Amino-6-(5'-phosphoribitylamino)uracil + H2O => 4-(1-D-Ribitylamino)-5-aminouracil + Phosphate  (cytosol)

95. GTP diphosphokinase, EC 2.7.6.5
   ATP + GTP => AMP + Guanosine 3'-diphosphate 5'-triphosphate + H+  (cytosol)
   Genes: WP_013370510.1 or WP_013372634.1

96. Guanosine 3'-diphosphate 5'-triphosphate 3'-diphosphatase, EC 3.1.7.2
   Guanosine 3'-diphosphate 5'-triphosphate + H2O => GTP + Diphosphate  (cytosol)

97. Hydroxyethylthiazole kinase, EC 2.7.1.50
   4-Methyl-5-(2-hydroxyethyl)-thiazole + ATP => 4-Methyl-5-(2-phosphoethyl)-thiazole + ADP + H+  (cytosol)
   Genes: WP_013372734.1

98. Hydroxymethylpyrimidine kinase (ATP), EC 2.7.1.49
   4-Amino-5-hydroxymethyl-2-methylpyrimidine + ATP => 4-Amino-2-methyl-5-phosphomethylpyrimidine + ADP + H+  (cytosol)
   Genes: WP_013372735.1 or WP_013373158.1

99. Phosphomethylpyrimidine kinase, EC 2.7.4.7
   4-Amino-2-methyl-5-phosphomethylpyrimidine + ATP => 2-Methyl-4-amino-5-hydroxymethylpyrimidine diphosphate + ADP  (cytosol)
   Genes: WP_013372735.1 or WP_013373158.1

100. 2-Methyl-4-amino-5-hydroxymethylpyrimidine diphosphatase
   2-Methyl-4-amino-5-hydroxymethylpyrimidine diphosphate + H2O => 4-Amino-2-methyl-5-phosphomethylpyrimidine + H+ + Phosphate  (cytosol)
   Genes: WP_013369679.1

101. Lipoyl(octanoyl) transferase
   H+ + Octanoyl-ACP (n-C8:0ACP) => Acyl carrier protein + Octanoate (protein bound)  (cytosol)
   Genes: WP_013371748.1

102. 3-methyl-2-oxobutanoate hydroxymethyltransferase, EC 2.1.2.11
   3-Methyl-2-oxobutanoate + H2O + 5,10-Methylenetetrahydrofolate => 2-Dehydropantoate + 5,6,7,8-Tetrahydrofolate  (cytosol)
   Genes: WP_013371643.1

103. 2-dehydropantoate 2-reductase, EC 1.1.1.169
   2-Dehydropantoate + H+ + NADPH => NADP+ + (R)-Pantoate  (cytosol)
   Genes: WP_013309387.1 or WP_013369321.1 or WP_013371260.1 or WP_013372106.1

104. NAD diphosphatase, EC 3.6.1.9
   H2O + NAD+ => AMP + 2 H+ + NMN  (cytosol)
   Genes: WP_013373297.1

105. Nicotinamide-nucleotide adenylyltransferase, EC 2.7.7.18
   ATP + H+ + NMN => NAD+ + Diphosphate  (cytosol)
   Genes: WP_013372201.1

106. NAD kinase, EC 2.7.1.23
   ATP + NAD+ => ADP + H+ + NADP+  (cytosol)
   Genes: WP_013372943.1

107. NAD synthase (nh3), EC 6.3.1.5
   ATP + Deamino-NAD+ + Ammonium => AMP + H+ + NAD+ + Diphosphate  (cytosol)
   Genes: WP_013369390.1

108. Nicotinamidase, EC 3.5.1.19
   H2O + Nicotinamide => Nicotinate + Ammonium  (cytosol)
   Genes: WP_013369869.1 or WP_013370764.1

109. Octanoate non-lipoylated apo domain ligase
   ATP + H+ + Octanoate (n-C8:0) => AMP + Octanoate (protein bound) + Diphosphate  (cytosol)
   Genes: WP_013369984.1

110. Phosphopantothenoylcysteine decarboxylase, EC 4.1.1.36
   N-((R)-4-Phosphopantothenoyl)-L-cysteine + H+ => CO2 + Pantetheine 4'-phosphate  (cytosol)
   Genes: WP_013371849.1

111. Pantetheine-phosphate adenylyltransferase, EC 2.7.7.3
   ATP + H+ + Pantetheine 4'-phosphate => Dephospho-CoA + Diphosphate  (cytosol)
   Genes: WP_013370628.1

112. Dephospho-CoA kinase, EC 2.7.1.24
   ATP + Dephospho-CoA => ADP + CoA + H+  (cytosol)
   Genes: WP_013370364.1

113. Ribosylnicotinamide kinase, EC 2.7.1.22
   ATP + N Ribosylnicotinamide C11H15N2O5 => ADP + H+ + NMN  (cytosol)
   Genes: WP_051507721.1

114. Tyrosine lyase, EC 4.1.99.19
   S-Adenosyl-L-methionine + NADPH + L-Tyrosine => P-Cresol + 5'-Deoxyadenosine + Dehydroglycine + H+ + L-Methionine + NADP+  (cytosol)
   Genes: WP_013371464.1

Genes: WP_013369679.1, WP_013369392.1, WP_013368703.1, WP_013372604.1, WP_013368701.1, WP_013368702.1, WP_013368867.1, WP_013369188.1, WP_013373184.1, WP_013371641.1, WP_013372449.1, WP_013368695.1, WP_043885987.1, WP_013371421.1, WP_013373471.1, WP_080567869.1, WP_013368672.1, WP_013369876.1, WP_016324579.1, WP_013372181.1, WP_013371565.1, WP_013371725.1, WP_013373185.1, WP_013371452.1, WP_013372678.1, WP_013371677.1, WP_013371678.1, WP_013370592.1, WP_013368704.1, WP_013372334.1, WP_014599993.1, WP_013371699.1, WP_014599573.1, WP_013370016.1, WP_013372059.1, WP_013370364.1, WP_013309387.1, WP_013369321.1, WP_013371260.1, WP_013372106.1, WP_013370714.1, WP_013371771.1, WP_013372390.1, WP_013370726.1, WP_013369181.1, WP_013370897.1, WP_013369440.1, WP_013372682.1, WP_013372688.1, WP_013373285.1, WP_014599686.1, WP_013369415.1, WP_013369757.1, WP_013370510.1, WP_013372634.1, WP_013372928.1, WP_013372734.1, WP_013372685.1, WP_013372735.1, WP_013373158.1, WP_013370293.1, WP_013372612.1, WP_013373004.1, WP_013372906.1, WP_013369229.1, WP_013373457.1, WP_013371748.1, WP_016324696.1, WP_013372694.1, WP_013373286.1, WP_013373287.1, WP_013371643.1, WP_013369877.1, WP_013372626.1, WP_013373297.1, WP_013372943.1, WP_013369390.1, WP_013372201.1, WP_013369869.1, WP_013370764.1, WP_013368696.1, WP_013369984.1, WP_013370136.1, WP_013371642.1, WP_013369131.1, WP_013368697.1, WP_013368919.1, WP_013372683.1, WP_013371849.1, WP_013370471.1, WP_013373453.1, WP_013370628.1, WP_013371008.1, WP_013371724.1, WP_013371726.1, WP_051507721.1, WP_013372686.1, WP_013371608.1, WP_013372116.1, WP_043886129.1, WP_013371463.1, WP_013371465.1, WP_014599813.1, WP_013372376.1, WP_013372736.1, WP_013371464.1, WP_013372684.1, WP_013370469.1

Subsystem: Cofactor and Prosthetic Group Biosynthesis